PS > lightreaction > NADH DH
Eucalyptus grandis, MapMan bin assignment (MapMan 3, Phytozome 201)

Identifier: 1.1.6
Parent bin: PS > lightreaction

Genes assigned to this bin (7):
- LOC104433221 (probable NAD(P)H dehydrogenase subunit CRR3, chloroplastic)
- LOC104422340 (NAD(P)H-quinone oxidoreductase subunit N, chloroplastic)
- LOC104453690 (NAD(P)H-quinone oxidoreductase subunit L, chloroplastic)
- XM_030647366.1
- EUGRSUZ_I00205
- EUGRSUZ_A02747
- EUGRSUZ_A02746
